A KEGG organism pathway
Organism: Corynebacterium guangdongense (Prokaryotes > Bacteria > Actinomycetota > Corynebacterium)
Derived from the reference map by orthology, which does not show that the pathway is active here.

[Reaction sequence 1]
Step 1: Benzoate => (1R,6S)-1,6-Dihydroxycyclohexa-2,4-diene-1-carboxylate. Benzoate + NADH + H+ + Oxygen <=> (1R,6S)-1,6-Dihydroxycyclohexa-2,4-diene-1-carboxylate + NAD+ (R05621, EC 1.14.12.10). Catalysed by benzoate/toluate 1,2-dioxygenase subunit alpha: cbdA (CGUA_10460); benzoate/toluate 1,2-dioxygenase subunit beta: cbdB (CGUA_10465); benzoate/toluate 1,2-dioxygenase reductase component: benC (CGUA_10470).
Step 2: (1R,6S)-1,6-Dihydroxycyclohexa-2,4-diene-1-carboxylate => Catechol. (1R,6S)-1,6-Dihydroxycyclohexa-2,4-diene-1-carboxylate + NAD+ <=> Catechol + NADH + CO2 + H+ (R00813, EC 1.3.1.25). Catalysed by dihydroxycyclohexadiene carboxylate dehydrogenase: fabG9 (CGUA_10475).
Step 3: New starting compound: Toluate => cis-1,2-Dihydroxy-4-methylcyclohexa-3,5-diene-1-carboxylate. Toluate + Oxygen + NADH + H+ <=> cis-1,2-Dihydroxy-4-methylcyclohexa-3,5-diene-1-carboxylate + NAD+ (R05290, EC 1.14.12.-). Catalysed by benzoate/toluate 1,2-dioxygenase subunit alpha: cbdA; benzoate/toluate 1,2-dioxygenase subunit beta: cbdB; benzoate/toluate 1,2-dioxygenase reductase component: benC.
Step 4: cis-1,2-Dihydroxy-4-methylcyclohexa-3,5-diene-1-carboxylate => 4-Methylcatechol. cis-1,2-Dihydroxy-4-methylcyclohexa-3,5-diene-1-carboxylate + NAD+ <=> 4-Methylcatechol + CO2 + NADH + H+ (R05292, EC 1.3.1.67). Catalysed by dihydroxycyclohexadiene carboxylate dehydrogenase: fabG9.
Step 5: New starting compound: o-Toluate => 1,2-Dihydroxy-6-methylcyclohexa-3,5-dienecarboxylate. o-Toluate + Oxygen + NADH + H+ <=> 1,2-Dihydroxy-6-methylcyclohexa-3,5-dienecarboxylate + NAD+ (R05428, EC 1.14.12.-). Catalysed by benzoate/toluate 1,2-dioxygenase subunit alpha: cbdA; benzoate/toluate 1,2-dioxygenase subunit beta: cbdB; benzoate/toluate 1,2-dioxygenase reductase component: benC.
Step 6: 1,2-Dihydroxy-6-methylcyclohexa-3,5-dienecarboxylate => 2,3-Dihydroxytoluene. 1,2-Dihydroxy-6-methylcyclohexa-3,5-dienecarboxylate + NAD+ <=> 2,3-Dihydroxytoluene + NADH + CO2 + H+ (R05314, EC 1.3.1.68). Catalysed by dihydroxycyclohexadiene carboxylate dehydrogenase: fabG9.
Step 7: New starting compound: m-Methylbenzoate => 1,6-Dihydroxy-5-methylcyclohexa-2,4-dienecarboxylate. m-Methylbenzoate + NADH + Oxygen + H+ <=> 1,6-Dihydroxy-5-methylcyclohexa-2,4-dienecarboxylate + NAD+ (R05665, EC 1.14.12.-). Catalysed by benzoate/toluate 1,2-dioxygenase subunit alpha: cbdA; benzoate/toluate 1,2-dioxygenase subunit beta: cbdB; benzoate/toluate 1,2-dioxygenase reductase component: benC.
Step 8: 1,6-Dihydroxy-5-methylcyclohexa-2,4-dienecarboxylate => 2,3-Dihydroxytoluene. 1,6-Dihydroxy-5-methylcyclohexa-2,4-dienecarboxylate + NAD+ <=> 2,3-Dihydroxytoluene + CO2 + NADH + H+ (R05309, EC 1.3.1.-). Catalysed by dihydroxycyclohexadiene carboxylate dehydrogenase: fabG9.

[Further reactions]
  4-Methylbenzyl alcohol => p-Tolualdehyde. 4-Methylbenzyl alcohol + NAD+ <=> p-Tolualdehyde + NADH + H+ (R05282, EC 1.1.1.90). Catalysed by aryl-alcohol dehydrogenase: xylB1 (CGUA_00245).
  2-Methylbenzyl alcohol => 2-Methylbenzaldehyde. 2-Methylbenzyl alcohol + NAD+ <=> 2-Methylbenzaldehyde + NADH + H+ (R05348, EC 1.1.1.90). Catalysed by aryl-alcohol dehydrogenase: xylB1.
  3-Methylbenzyl alcohol => 3-Methylbenzaldehyde. 3-Methylbenzyl alcohol + NAD+ <=> 3-Methylbenzaldehyde + NADH + H+ (R05347, EC 1.1.1.90). Catalysed by aryl-alcohol dehydrogenase: xylB1.
  4-Methylcatechol => 2-Hydroxy-5-methyl-cis,cis-muconic semialdehyde. 4-Methylcatechol + Oxygen <=> 2-Hydroxy-5-methyl-cis,cis-muconic semialdehyde (R05295, EC 1.13.11.2). Catalysed by catechol 2,3-dioxygenase: catE (CGUA_00120).
  Toluate => cis-1,2-Dihydroxy-4-methylcyclohexa-3,5-diene-1-carboxylate. Toluate + Oxygen + NADPH + H+ <=> cis-1,2-Dihydroxy-4-methylcyclohexa-3,5-diene-1-carboxylate + NADP+ (R05291, EC 1.14.12.-). Catalysed by benzoate/toluate 1,2-dioxygenase subunit alpha: cbdA; benzoate/toluate 1,2-dioxygenase subunit beta: cbdB; benzoate/toluate 1,2-dioxygenase reductase component: benC.
  cis-1,2-Dihydroxy-4-methylcyclohexa-3,5-diene-1-carboxylate => 4-Methylcatechol. cis-1,2-Dihydroxy-4-methylcyclohexa-3,5-diene-1-carboxylate + NADP+ <=> 4-Methylcatechol + CO2 + NADPH + H+ (R05293, EC 1.3.1.67). Catalysed by dihydroxycyclohexadiene carboxylate dehydrogenase: fabG9.
  2,3-Dihydroxytoluene => 2-Hydroxy-6-keto-2,4-heptadienoate. 2,3-Dihydroxytoluene + Oxygen <=> 2-Hydroxy-6-keto-2,4-heptadienoate (R04089, EC 1.13.11.2). Catalysed by catechol 2,3-dioxygenase: catE.

This pathway is Xylene degradation - Corynebacterium guangdongense.
KEGG pathway cgf00622
Class: Metabolism > Xenobiotics biodegradation and metabolism

[Modules complete in this genome]
  Benzoate degradation, benzoate => catechol / methylbenzoate => methylcatechol (M00551)
